7,8-dihydroneopterin triphosphate biosynthesis in Runella slithyformis DSM 19594

Class: Cofactor biosynthesis. Proteins placed by automatic annotation (unreviewed entries).

Sub-pathway: 7,8-dihydroneopterin triphosphate from GTP
Step 1 of 1: GTP cyclohydrolase I (EC 3.5.4.16). Genes: folE (Runsl_5260, A0A7U3ZQL1)
  GTP + H2O = 7,8-dihydroneopterin 3'-triphosphate + formate + H(+) [RHEA:17473]
